Organism: Brassica oleracea
Source: MapMan bin assignment (PLAZA 5.0)

Genes assigned to this bin (2):
- BolC4t27001H
- BolC8t51477H

MapMan bin: Protein biosynthesis > translation initiation > Pre-Initiation Complex (PIC) module > eIF3 mRNA-to-PIC binding complex > component eIF3b
Identifier: 17.4.1.3.2
Parent bin: Protein biosynthesis > translation initiation > Pre-Initiation Complex (PIC) module > eIF3 mRNA-to-PIC binding complex
